Organism: Caloramator australicus RC3. Proteins placed by automatic annotation (unreviewed entries).

Sub-pathway: chorismate from D-erythrose 4-phosphate and phosphoenolpyruvate
Step 2 of 7: 3-dehydroquinate synthase (EC 4.2.3.4). Genes: aroB (CAAU_1307, I7J518)
  7-phospho-2-dehydro-3-deoxy-D-arabino-heptonate = 3-dehydroquinate + phosphate [RHEA:21968]
Step 3 of 7: 3-dehydroquinate dehydratase (EC 4.2.1.10). Genes: aroQ (CAAU_2522, I7LKN9)
  3-dehydroquinate = 3-dehydroshikimate + H2O [RHEA:21096]
Step 4 of 7: shikimate dehydrogenase (NADP(+)) (EC 1.1.1.25). Genes: aroE (CAAU_2534, I7KA69)
  shikimate + NADP(+) = 3-dehydroshikimate + NADPH + H(+) [RHEA:17737]
Step 5 of 7: shikimate kinase (EC 2.7.1.71). Genes: aroK (CAAU_2524, I7KA63)
  shikimate + ATP = 3-phosphoshikimate + ADP + H(+) [RHEA:13121]
Step 6 of 7: 3-phosphoshikimate 1-carboxyvinyltransferase (EC 2.5.1.19). Genes: aroA (CAAU_1310, I7K799)
  3-phosphoshikimate + phosphoenolpyruvate = 5-O-(1-carboxyvinyl)-3-phosphoshikimate + phosphate [RHEA:21256]
Step 7 of 7: chorismate synthase (EC 4.2.3.5). Genes: aroC (CAAU_0194, G0V403)
  5-O-(1-carboxyvinyl)-3-phosphoshikimate = chorismate + phosphate [RHEA:21020]

Pathway: chorismate biosynthesis (metabolic intermediate biosynthesis) in Caloramator australicus RC3.
